L-methionine biosynthesis via salvage pathway in Desulfosporosinus hippei DSM 8344

Class: Amino-acid biosynthesis. Proteins placed by automatic annotation (unreviewed entries).

Sub-pathway: L-methionine from S-methyl-5-thio-alpha-D-ribose 1-phosphate
Step 1 of 6: S-methyl-5-thioribose-1-phosphate isomerase (EC 5.3.1.23). Genes: mtnA (SAMN05443529_10160, A0A1G7REQ4)
  5-(methylsulfanyl)-alpha-D-ribose 1-phosphate = 5-(methylsulfanyl)-D-ribulose 1-phosphate [RHEA:19989]
